Pathway: Thiamine metabolism - Roseicyclus marinus
KEGG pathway rmai00730
Organism: Roseicyclus marinus (Prokaryotes > Bacteria > Alphaproteobacteria > Roseicyclus)
Derived from the reference map by orthology, which does not show that the pathway is active here.
Class: Metabolism > Metabolism of cofactors and vitamins

Thiamine salvage pathway, HMP/HET => TMP (module M00899, complete in this genome)
1) 5-(2-Hydroxyethyl)-4-methylthiazole => 4-Methyl-5-(2-phosphooxyethyl)thiazole. ATP + 5-(2-Hydroxyethyl)-4-methylthiazole <=> ADP + 4-Methyl-5-(2-phosphooxyethyl)thiazole (R04448, EC 2.7.1.50). Catalysed by hydroxyethylthiazole kinase: thiM (MACH21_25120).
2) New starting compound: 4-Amino-5-hydroxymethyl-2-methylpyrimidine => 4-Amino-2-methyl-5-(phosphooxymethyl)pyrimidine. ATP + 4-Amino-5-hydroxymethyl-2-methylpyrimidine <=> ADP + 4-Amino-2-methyl-5-(phosphooxymethyl)pyrimidine (R03471, EC 2.7.1.49). Catalysed by hydroxymethylpyrimidine/phosphomethylpyrimidine kinase: thiD (MACH21_25140).
3) 4-Amino-2-methyl-5-(phosphooxymethyl)pyrimidine => 4-Amino-5-hydroxymethyl-2-methylpyrimidine diphosphate. ATP + 4-Amino-2-methyl-5-(phosphooxymethyl)pyrimidine <=> ADP + 4-Amino-5-hydroxymethyl-2-methylpyrimidine diphosphate (R04509, EC 2.7.4.7). Catalysed by hydroxymethylpyrimidine/phosphomethylpyrimidine kinase: thiD.
4) 4-Amino-5-hydroxymethyl-2-methylpyrimidine diphosphate + 4-Methyl-5-(2-phosphooxyethyl)thiazole => Thiamin monophosphate. 4-Amino-5-hydroxymethyl-2-methylpyrimidine diphosphate + 4-Methyl-5-(2-phosphooxyethyl)thiazole <=> Diphosphate + Thiamin monophosphate (R03223, EC 2.5.1.3). Catalysed by thiamine-phosphate pyrophosphorylase: MACH21_13800, thiE (MACH21_25130).

Further reactions
- 4-Amino-5-hydroxymethyl-2-methylpyrimidine diphosphate + 2-(2-Carboxy-4-methylthiazol-5-yl)ethyl phosphate => Thiamin monophosphate. 4-Amino-5-hydroxymethyl-2-methylpyrimidine diphosphate + 2-(2-Carboxy-4-methylthiazol-5-yl)ethyl phosphate <=> Thiamin monophosphate + Diphosphate + CO2 (R10712, EC 2.5.1.3). Catalysed by thiamine-phosphate pyrophosphorylase: MACH21_13800, thiE.
- Glycine => Iminoglycine. Glycine + Oxygen <=> Iminoglycine + Hydrogen peroxide (R07463, EC 1.4.3.19). Catalysed by glycine oxidase: MACH21_29830.
- Thiamine => Thiamin diphosphate. ATP + Thiamine <=> AMP + Thiamin diphosphate (R00619, EC 2.7.6.2). Catalysed by thiamine pyrophosphokinase: MACH21_06750.
- Thiamin diphosphate => Thiamin triphosphate. Thiamin diphosphate + ADP <=> Thiamin triphosphate + AMP (R11319, EC 2.7.4.3). Catalysed by adenylate kinase: adk_1 (MACH21_03520), adk_2 (MACH21_28840).
- D-Glyceraldehyde 3-phosphate + Pyruvate => 1-Deoxy-D-xylulose 5-phosphate. Pyruvate + D-Glyceraldehyde 3-phosphate <=> 1-Deoxy-D-xylulose 5-phosphate + CO2 (R05636, EC 2.2.1.7). Catalysed by 1-deoxy-D-xylulose-5-phosphate synthase: dxs1 (MACH21_32880), dxs (MACH21_33690).
- [Enzyme]-cysteine + L-Cysteine => [Enzyme]-S-sulfanylcysteine. [Enzyme]-cysteine + L-Cysteine <=> [Enzyme]-S-sulfanylcysteine + L-Alanine (R07460, EC 2.8.1.7). Catalysed by cysteine desulfurase: MACH21_15400.

Modules complete in this genome
- Thiamine salvage pathway, HMP/HET => TMP (M00899)
